# Arginine biosynthesis - Xanthomonas hawaiiensis
KEGG pathway xha00220
Organism: Xanthomonas hawaiiensis (Prokaryotes > Bacteria > other Gammaproteobacteria > Xanthomonas)
Derived from the reference map by orthology, which does not show that the pathway is active here.
Only part of this genome's gene assignments is listed here.
Class: Metabolism > Amino acid metabolism

## Reactions
  N-Acetyl-L-glutamate 5-phosphate => N-Acetyl-L-glutamate 5-semialdehyde. N-Acetyl-L-glutamate 5-semialdehyde + Orthophosphate + NADP+ <=> N-Acetyl-L-glutamate 5-phosphate + NADPH + H+ (R03443, EC 1.2.1.38). Catalysed by N-acetyl-gamma-glutamyl-phosphate reductase: argC (PG878_12910).
  N-Acetylornithine + Carbamoyl phosphate => N-Acetyl-L-citrulline. Carbamoyl phosphate + N-Acetylornithine <=> Orthophosphate + N-Acetyl-L-citrulline (R07245, EC 2.1.3.9). Catalysed by N-acetylornithine carbamoyltransferase: PG878_12940.
  N-(L-Arginino)succinate => L-Arginine + Fumarate. N-(L-Arginino)succinate <=> Fumarate + L-Arginine (R01086, EC 4.3.2.1). Catalysed by argininosuccinate lyase: argH (PG878_12905).
  L-Glutamine => Carbamoyl phosphate. 2 ATP + L-Glutamine + HCO3- + H2O <=> 2 ADP + Orthophosphate + L-Glutamate + Carbamoyl phosphate (R00575, EC 6.3.5.5). Catalysed by carbamoyl-phosphate synthase large subunit: carB (PG878_11435); carbamoyl-phosphate synthase small subunit: carA (PG878_11445).
  L-Arginine => L-Ornithine + Urea. L-Arginine + H2O <=> L-Ornithine + Urea (R00551, EC 3.5.3.1). Catalysed by arginase: rocF (PG878_19615).
  L-Glutamine => Ammonia. L-Glutamine + H2O <=> L-Glutamate + Ammonia (R00256, EC 6.3.5.5). Catalysed by carbamoyl-phosphate synthase large subunit: carB; carbamoyl-phosphate synthase small subunit: carA.

## Modules complete in this genome
  Ornithine biosynthesis, glutamate => ornithine (M00028)
  Arginine biosynthesis, glutamate => acetylcitrulline => arginine (M00845)
